Nitrotoluene degradation - Acidovorax radicis
KEGG pathway arad00633
Organism: Acidovorax radicis (Prokaryotes > Bacteria > Betaproteobacteria > Acidovorax)
Derived from the reference map by orthology, which does not show that the pathway is active here.
Class: Metabolism > Xenobiotics biodegradation and metabolism

Reactions:
* Trinitrotoluene => 4-Hydroxylamino-2,6-dinitrotoluene. Trinitrotoluene + 2 NADPH + 2 H+ <=> 4-Hydroxylamino-2,6-dinitrotoluene + 2 NADP+ + H2O (R08014, EC 1.-.-.-). Catalysed by N-ethylmaleimide reductase: KI609_00365, KI609_07170.
* Trinitrotoluene => 4-Hydroxylamino-2,6-dinitrotoluene. Trinitrotoluene + 2 NADH + 2 H+ <=> 4-Hydroxylamino-2,6-dinitrotoluene + 2 NAD+ + H2O (R08017, EC 1.-.-.-). Catalysed by N-ethylmaleimide reductase: KI609_00365, KI609_07170.
* Trinitrotoluene => 2-Hydroxylamino-4,6-dinitrotoluene. Trinitrotoluene + 2 NADH + 2 H+ <=> 2-Hydroxylamino-4,6-dinitrotoluene + 2 NAD+ + H2O (R08042, EC 1.-.-.-). Catalysed by N-ethylmaleimide reductase: KI609_00365, KI609_07170.
